Organism: Hordeum vulgare
Source: MapMan bin assignment (PLAZA 5.0)

Genes assigned to this bin (2):
- Horvu_MOREX_3H01G228200
- Horvu_MOREX_3H01G240600

MapMan bin: Cell cycle organisation > mitosis and meiosis > meiotic recombination > DNA strand exchange > RPA presynaptic filament assembly factor complex > component RPA3
Identifier: 13.3.5.4.4.3
Parent bin: Cell cycle organisation > mitosis and meiosis > meiotic recombination > DNA strand exchange > RPA presynaptic filament assembly factor complex
